Organism: Anas platyrhynchos. Proteins placed by automatic annotation (unreviewed entries).

Member: tRNA(Phe) 7-[(3-amino-3-carboxypropyl)-4-demethylwyosine(37)-N(4)]-methyltransferase (EC 2.1.1.282). Genes: Anapl_10515 (R0JWG6)
  4-demethyl-7-[(3S)-3-amino-3-carboxypropyl]wyosine(37) in tRNA(Phe) + S-adenosyl-L-methionine = 7-[(3S)-3-amino-3-carboxypropyl]wyosine(37) in tRNA(Phe) + S-adenosyl-L-homocysteine + H(+) [RHEA:36635]
Member: tRNA(Phe) {7-[3-amino-3-(methoxycarbonyl)propyl]wyosine(37)-N}-methoxycarbonyltransferase (EC 2.3.1.231); tRNA(Phe) [7-(3-amino-3-carboxypropyl)wyosine(37)-O]-methyltransferase (EC 2.1.1.290). Genes: Anapl_13425 (R0JA48)
  7-[(3S)-(3-amino-3-methoxycarbonyl)propyl]wyosine(37) in tRNA(Phe) + S-adenosyl-L-methionine + CO2 = wybutosine(37) in tRNA(Phe) + S-adenosyl-L-homocysteine + 2 H(+) [RHEA:37119]
  7-[(3S)-3-amino-3-carboxypropyl]wyosine(37) in tRNA(Phe) + S-adenosyl-L-methionine = 7-[(3S)-(3-amino-3-methoxycarbonyl)propyl]wyosine(37) in tRNA(Phe) + S-adenosyl-L-homocysteine [RHEA:36903]

Pathway: wybutosine-tRNA(Phe) biosynthesis (trna modification) in Anas platyrhynchos.
